UDP-alpha-D-xylose biosynthesis in Sphingomonas endophytica

Class: Nucleotide-sugar biosynthesis. Proteins placed by automatic annotation (unreviewed entries).

Other members. Genes: NS334_09070 (A0A147I3D9)
